Oxidative phosphorylation - Cucurbita maxima (winter squash)
KEGG pathway cmax00190
Organism: Cucurbita maxima (winter squash) (Eukaryotes > Plants > Eudicots > Cucumber family)
Derived from the reference map by orthology, which does not show that the pathway is active here.
Class: Metabolism > Energy metabolism

[Reactions]
* Succinate + Quinone => Fumarate + Hydroquinone. Quinone + Succinate <=> Hydroquinone + Fumarate (R02164, EC 1.3.5.1). Catalysed by succinate dehydrogenase (ubiquinone) flavoprotein subunit: 111483154; succinate dehydrogenase (ubiquinone) iron-sulfur subunit: 111486619, 111481863, 111481099.
* Ubiquinone + NADH + H+ => Ubiquinol + NAD+. Ubiquinone + NADH + H+ + 4 H+ <=> Ubiquinol + NAD+ + 4 H+ (R11945, EC 7.1.1.2). Catalysed by NADH dehydrogenase (ubiquinone) Fe-S protein 1: 111481392, 111492937; NADH dehydrogenase (ubiquinone) Fe-S protein 7: 111477275, 111481245; NADH dehydrogenase (ubiquinone) Fe-S protein 8: 111471071, 111470147; NADH dehydrogenase (ubiquinone) flavoprotein 1: 111496104, 111491890; NADH dehydrogenase (ubiquinone) flavoprotein 2: 111479638, 111492627; NAD(P)H-quinone oxidoreductase subunit 1: ndhA (35588087); NAD(P)H-quinone oxidoreductase subunit 2: ndhB (35588081); NAD(P)H-quinone oxidoreductase subunit 3: ndhC (35588000); NAD(P)H-quinone oxidoreductase subunit 4: ndhD (35588024); NAD(P)H-quinone oxidoreductase subunit 4L: ndhE (35588044); NAD(P)H-quinone oxidoreductase subunit 5: ndhF (35587991); NAD(P)H-quinone oxidoreductase subunit 6: ndhG (35588009); NAD(P)H-quinone oxidoreductase subunit H: ndhH (35587986); NAD(P)H-quinone oxidoreductase subunit I: ndhI (35588101); NAD(P)H-quinone oxidoreductase subunit J: ndhJ (35588076); NAD(P)H-quinone oxidoreductase subunit K: ndhK (35588059).
* Ubiquinone + Succinate <=> Ubiquinol + Fumarate (R13223, EC 1.3.5.1). Catalysed by succinate dehydrogenase (ubiquinone) flavoprotein subunit: 111483154; succinate dehydrogenase (ubiquinone) iron-sulfur subunit: 111486619, 111481863, 111481099.

[Other genes on the map]
* 111496890: NADH dehydrogenase [ubiquinone] iron-sulfur protein 4, mitochondrial-like [K03937]
* 111477781: NADH dehydrogenase [ubiquinone] iron-sulfur protein 4, mitochondrial-like [K03937]
* 111493141: NADH dehydrogenase [ubiquinone] iron-sulfur protein 5-B-like [K03938]
* 111482499: NADH dehydrogenase [ubiquinone] iron-sulfur protein 5-B-like [K03938]
* 111484323: NADH dehydrogenase [ubiquinone] iron-sulfur protein 6, mitochondrial [K03939]
* 111466140: NADH dehydrogenase [ubiquinone] 1 alpha subcomplex subunit 1 [K03945]
* 111482169: NADH dehydrogenase [ubiquinone] 1 alpha subcomplex subunit 2-like [K03946]
* 111470791: NADH dehydrogenase [ubiquinone] 1 alpha subcomplex subunit 2-like [K03946]
* 111482620: probable NADH dehydrogenase [ubiquinone] 1 alpha subcomplex subunit 5, mitochondrial [K03949]
* 111467715: probable NADH dehydrogenase [ubiquinone] 1 alpha subcomplex subunit 5, mitochondrial [K03949]
* 111483420: NADH dehydrogenase [ubiquinone] 1 alpha subcomplex subunit 6 [K03950]
* 111494823: NADH dehydrogenase [ubiquinone] 1 alpha subcomplex subunit 8-B-like [K03952]
* 111499155: NADH dehydrogenase [ubiquinone] 1 alpha subcomplex subunit 8-B-like [K03952]
* 111488180: NADH dehydrogenase [ubiquinone] 1 alpha subcomplex subunit 9, mitochondrial-like [K03953]
* 111498144: NADH dehydrogenase [ubiquinone] 1 alpha subcomplex subunit 9, mitochondrial-like [K03953]
* 111472491: acyl carrier protein 2, mitochondrial-like [K03955]
* 111474356: acyl carrier protein 1, mitochondrial-like [K03955]
* 111485676: acyl carrier protein 2, mitochondrial-like [K03955]
* 111479811: acyl carrier protein 1, mitochondrial-like [K03955]
* 111473491: acyl carrier protein 1, mitochondrial-like [K03955]
* 111495700: acyl carrier protein 3, mitochondrial [K03955]
* 111491451: probable NADH dehydrogenase [ubiquinone] 1 alpha subcomplex subunit 12 [K11352]
* 111469006: probable NADH dehydrogenase [ubiquinone] 1 alpha subcomplex subunit 12 isoform X1 [K11352]
* 111494802: NADH dehydrogenase [ubiquinone] 1 alpha subcomplex subunit 13-B [K11353]
* 111499103: NADH dehydrogenase [ubiquinone] 1 alpha subcomplex subunit 13-B-like [K11353]
* 111490278: NADH dehydrogenase [ubiquinone] 1 beta subcomplex subunit 7 [K03963]
* 111485286: NADH dehydrogenase [ubiquinone] 1 beta subcomplex subunit 7-like [K03963]
* 111499865: NADH dehydrogenase [ubiquinone] 1 beta subcomplex subunit 9-like [K03965]
* 111484318: NADH dehydrogenase [ubiquinone] 1 beta subcomplex subunit 9-like isoform X1 [K03965]
* 111495279: NADH dehydrogenase [ubiquinone] 1 beta subcomplex subunit 10-B [K03966]
* 111489918: NADH dehydrogenase [ubiquinone] 1 beta subcomplex subunit 10-B-like [K03966]
* 111469643: LOW QUALITY PROTEIN: external alternative NAD(P)H-ubiquinone oxidoreductase B2, mitochondrial-like [K03885; EC 1.6.5.9]
* 111499652: internal alternative NAD(P)H-ubiquinone oxidoreductase A2, mitochondrial-like [K03885; EC 1.6.5.9]
* 111495131: external alternative NAD(P)H-ubiquinone oxidoreductase B2, mitochondrial [K03885; EC 1.6.5.9]
* 111484468: internal alternative NAD(P)H-ubiquinone oxidoreductase A1, mitochondrial-like [K03885; EC 1.6.5.9]
* 111468157: external alternative NAD(P)H-ubiquinone oxidoreductase B1, mitochondrial-like [K03885; EC 1.6.5.9]
* 111478795: internal alternative NAD(P)H-ubiquinone oxidoreductase A1, mitochondrial-like [K03885; EC 1.6.5.9]
* 111488983: cytochrome b-c1 complex subunit Rieske-4, mitochondrial-like [K00411; EC 7.1.1.8]
* 111488984: cytochrome b-c1 complex subunit Rieske-4, mitochondrial-like [K00411; EC 7.1.1.8]
* 111487805: cytochrome b-c1 complex subunit Rieske-4, mitochondrial-like [K00411; EC 7.1.1.8]
* 111488375: cytochrome c1-2, heme protein, mitochondrial-like [K00413]
* 111482970: cytochrome c1-2, heme protein, mitochondrial [K00413]
* 111482139: cytochrome b-c1 complex subunit 6-like [K00416]
* 111483225: cytochrome b-c1 complex subunit 6-like [K00416]
* 111476673: cytochrome b-c1 complex subunit 7-2-like [K00417]
* 111481056: cytochrome b-c1 complex subunit 7-2 [K00417]
* 111477790: cytochrome b-c1 complex subunit 9-like [K00419]
* 111471161: cytochrome b-c1 complex subunit 9-like [K00419]
* 111481802: cytochrome b-c1 complex subunit 9-like [K00419]
* 111498782: cytochrome b-c1 complex subunit 9-like [K00419]
* 111473826: protoheme IX farnesyltransferase, mitochondrial [K02257; EC 2.5.1.141]
* 111479701: protoheme IX farnesyltransferase, mitochondrial-like [K02257; EC 2.5.1.141]
* 111474342: uncharacterized protein LOC111474342 [K02262]
* 111472011: uncharacterized protein LOC111472011 [K02262]
* 111479582: cytochrome c oxidase subunit 5b-1, mitochondrial-like [K02265]
* 111492803: cytochrome c oxidase subunit 5b-1, mitochondrial-like [K02265]
* 111492804: cytochrome c oxidase subunit 5b-2, mitochondrial-like [K02265]
* 111482732: cytochrome c oxidase subunit 6a, mitochondrial-like [K02266]
* 111495450: cytochrome c oxidase subunit 6a, mitochondrial-like [K02266]
* 111468624: cytochrome c oxidase subunit 6b-2-like [K02267]
* 111492384: cytochrome c oxidase subunit 6b-2 [K02267]
* 111471817: cytochrome c oxidase subunit 6b-3-like [K02267]
* 111492226: cytochrome c oxidase subunit 6b-1-like isoform X1 [K02267]
* 111496501: cytochrome c oxidase subunit 6b-1-like [K02267]
* 111480860: cytochrome c oxidase assembly protein COX11, mitochondrial [K02258]
* 111482650: cytochrome c oxidase assembly protein COX15 [K02259; EC 1.17.99.9]
* 111477894: cytochrome c oxidase copper chaperone 2 [K02260]
* 111490272: cytochrome c [K08738]
* 111471907: cytochrome c-like [K08738]
* atpA (35588006): ATP synthase CF1 alpha subunit [K02111; EC 7.1.2.2, 7.2.2.1]
* atpB (35588097): ATP synthase CF1 beta subunit [K02112; EC 7.1.2.2, 7.2.2.1]
* 111483294: ATP synthase gamma chain 1, chloroplastic-like [K02115]
* 111495459: ATP synthase gamma chain, chloroplastic [K02115]
* 111478692: ATP synthase gamma chain, chloroplastic-like [K02115]
* 111471401: ATP synthase subunit delta, chloroplastic-like [K02113]
* 111472044: ATP synthase subunit delta, chloroplastic-like [K02113]
* 111474715: ATP synthase delta chain, chloroplastic-like [K02113]
* 111473623: ATP synthase delta chain, chloroplastic-like [K02113]
* atpE (35588017): ATP synthase CF1 epsilon subunit [K02114]
* atpI (35587992): ATP synthase CF0 A subunit [K02108]
* atpF (35588060): ATP synthase CF0 B subunit [K02109]
* 111496318: ATP synthase subunit b', chloroplastic [K02109]
* atpH (35588041): ATP synthase CF0 C subunit [K02110]
* 111467593: ATP synthase subunit beta, mitochondrial [K02133; EC 7.1.2.2]
* 111487006: ATP synthase subunit beta, mitochondrial-like [K02133; EC 7.1.2.2]
* 111489158: ATP synthase subunit beta, mitochondrial-like [K02133; EC 7.1.2.2]
* 111495315: ATP synthase subunit gamma, mitochondrial [K02136]
* 111474353: ATP synthase subunit delta', mitochondrial-like isoform X1 [K02134]
* 111479794: ATP synthase subunit delta', mitochondrial-like [K02134]
* 111473489: ATP synthase subunit delta', mitochondrial-like [K02134]
* 111488759: ATP synthase subunit epsilon, mitochondrial [K02135]
* 111494561: ATP synthase subunit epsilon, mitochondrial-like [K02135]
* 111493106: ATP synthase subunit O, mitochondrial-like isoform X1 [K02137]
* 111488409: ATP synthase subunit O, mitochondrial-like [K02137]
* 111482174: ATP synthase subunit O, mitochondrial-like isoform X1 [K02137]
* 111466347: ATP synthase subunit d, mitochondrial [K02138]
* 111473218: ATP synthase subunit d, mitochondrial-like [K02138]
* 111468170: uncharacterized protein LOC111468170 [K02140]
* 111485310: uncharacterized protein LOC111485310 [K02140]
* 111493874: uncharacterized protein LOC111493874 [K02140]
* 111465772: uncharacterized protein LOC111465772 [K02140]
* 111488597: V-type proton ATPase catalytic subunit A [K02145; EC 7.1.2.2]
* 111494484: V-type proton ATPase catalytic subunit A [K02145; EC 7.1.2.2]
* 111468178: V-type proton ATPase subunit B 2-like [K02147]
* 111486352: V-type proton ATPase subunit B 2 [K02147]
* 111487135: V-type proton ATPase subunit C-like [K02148]
* 111489074: V-type proton ATPase subunit C [K02148]
* 111486278: V-type proton ATPase subunit D-like [K02149]
* 111499899: V-type proton ATPase subunit D-like [K02149]
* 111482103: V-type proton ATPase subunit E-like [K02150]
* 111486719: V-type proton ATPase subunit E-like [K02150]
* 111472199: V-type proton ATPase subunit F isoform X1 [K02151]
* 111467938: V-type proton ATPase subunit F [K02151]
* 111482504: V-type proton ATPase subunit G-like [K02152]
* 111492484: V-type proton ATPase subunit G3-like [K02152]
* 111498746: V-type proton ATPase subunit G-like [K02152]
* 111482292: V-type proton ATPase subunit H-like [K02144]
* 111496815: V-type proton ATPase subunit H-like [K02144]
* 111496148: V-type proton ATPase subunit a2-like [K02154]
* 111468405: V-type proton ATPase subunit a3-like isoform X1 [K02154]
* 111469500: V-type proton ATPase subunit a3-like [K02154]
* 111483726: V-type proton ATPase subunit a1 [K02154]
* 111499645: V-type proton ATPase subunit a1-like isoform X1 [K02154]
* 111480322: V-type proton ATPase 16 kDa proteolipid subunit-like [K02155]
* 111492070: V-type proton ATPase 16 kDa proteolipid subunit [K02155]
* 111492071: V-type proton ATPase 16 kDa proteolipid subunit [K02155]
* 111477109: V-type proton ATPase 16 kDa proteolipid subunit-like [K02155]
* 111496340: V-type proton ATPase 16 kDa proteolipid subunit-like [K02155]
* 111496341: V-type proton ATPase subunit c1 [K02155]
* 111480416: V-type proton ATPase subunit c''2 [K03661]
* 111491843: V-type proton ATPase subunit c''1-like [K03661]
* 111496333: V-type proton ATPase subunit c''2 [K03661]
* 111469810: V-type proton ATPase subunit d2 [K02146]
* 111476795: V-type proton ATPase subunit e1-like [K02153]
* 111480719: V-type proton ATPase subunit e1-like [K02153]
* 111496134: plasma membrane ATPase 4-like [K01535; EC 7.1.2.1]
* 111495316: ATPase 11, plasma membrane-type-like [K01535; EC 7.1.2.1]
* 111470854: ATPase 11, plasma membrane-type-like [K01535; EC 7.1.2.1]
* 111485364: ATPase 8, plasma membrane-type [K01535; EC 7.1.2.1]
* 111491838: plasma membrane ATPase 4 [K01535; EC 7.1.2.1]
* 111487087: ATPase 11, plasma membrane-type-like [K01535; EC 7.1.2.1]
* 111493341: ATPase 9, plasma membrane-type-like [K01535; EC 7.1.2.1]
* 111472769: plasma membrane ATPase 4-like [K01535; EC 7.1.2.1]
* 111490248: ATPase 11, plasma membrane-type [K01535; EC 7.1.2.1]
* 111481068: plasma membrane ATPase 4-like isoform X1 [K01535; EC 7.1.2.1]
* 111479586: plasma membrane ATPase 4-like isoform X1 [K01535; EC 7.1.2.1]
* 111468582: plasma membrane ATPase 4 [K01535; EC 7.1.2.1]
* 111485609: ATPase 11, plasma membrane-type-like [K01535; EC 7.1.2.1]
* 111471045: soluble inorganic pyrophosphatase 6, chloroplastic-like [K01507; EC 3.6.1.1]
* 111478396: soluble inorganic pyrophosphatase 4 [K01507; EC 3.6.1.1]
* 111497449: soluble inorganic pyrophosphatase 1-like isoform X1 [K01507; EC 3.6.1.1]
* 111478503: soluble inorganic pyrophosphatase [K01507; EC 3.6.1.1]
* 111486085: soluble inorganic pyrophosphatase 6, chloroplastic-like [K01507; EC 3.6.1.1]
* 111497710: soluble inorganic pyrophosphatase 1 [K01507; EC 3.6.1.1]
* 111471247: soluble inorganic pyrophosphatase 1-like [K01507; EC 3.6.1.1]
* 111488714: soluble inorganic pyrophosphatase 1-like [K01507; EC 3.6.1.1]

[Modules complete in this genome]
* NAD(P)H:quinone oxidoreductase, chloroplasts and cyanobacteria (M00145)
* F-type ATPase, prokaryotes and chloroplasts (M00157)
